Organism: Nannocystis poenicansa FL3, genome GCF_026965555.1 (Myxococcota); 9 of 18 orthologous groups of one pathway present.

- GlpA, Glycerol-3-phosphate dehydrogenase (COG0578; EC 1.1.5.3): O0S08_RS41725 (WP_269035099.1, 513 aa), O0S08_RS47010 (WP_269036087.1, 544 aa)
- GpsA, Glycerol-3-phosphate dehydrogenase (COG0240; EC 1.1.1.94): O0S08_RS15260 (WP_269039873.1, 349 aa), O0S08_RS38950 (WP_269034547.1, 313 aa)
- DAK1, Dihydroxyacetone kinase (COG2376; EC 2.7.1.29;EC 2.7.1.121): O0S08_RS04805 (WP_269037798.1, 546 aa)
- PksG, 3-hydroxy-3-methylglutaryl CoA synthase (COG3425; EC 2.3.3.10): O0S08_RS00200 (WP_269036890.1, 493 aa), O0S08_RS18840 (WP_269040569.1, 413 aa)
- HMG1, Hydroxymethylglutaryl-CoA reductase (COG1257; EC 1.1.1.34): O0S08_RS51090 (WP_276082613.1, 752 aa)
- ERG12, Mevalonate kinase (COG1577; EC 2.7.1.36): O0S08_RS21260 (WP_269041028.1, 307 aa), O0S08_RS51090 (WP_276082613.1, 752 aa)
- MVD1, Mevalonate pyrophosphate decarboxylase (COG3407; EC 4.1.1.33): O0S08_RS21255 (WP_269041027.1, 331 aa)
- LldD, Isopentenyl-diphosphate delta-isomerase (COG1304; EC 5.3.3.2): O0S08_RS21265 (WP_269041029.1, 354 aa)
- IspA, Geranylgeranyl pyrophosphate synthase (COG0142; EC 2.5.1.10): O0S08_RS04890 (WP_269037817.1, 293 aa), O0S08_RS21105 (WP_269041000.1, 339 aa), O0S08_RS48845 (WP_269036430.1, 286 aa)
Not found in this genome: GldA (COG0371), ERG8 (COG3890), Idi (COG1443), Dxr (COG0743), IspD (COG1211), IspE (COG1947), IspF (COG0245), IspG (COG0821), IspH (COG0761)

Pathway or system: Isoprenoid biosynthesis.
